glyoxylate cycle

Organism: Oropetium thomaeum
Source: OthomaeumCyc enzyme list, placed on PMN pathways by enzyme name (computationally predicted pathway/genome database)

Reactions in order:
1. acetyl-CoA + H2O + oxaloacetate => citrate + coenzyme A + H+ (EC 2.3.3.3, 2.3.3.16, 2.3.3.1; CITSYN-RXN)
   enzyme: citrate synthase, encoded by Oropetium_20150105_18985, Oropetium_20150105_18473, Oropetium_20150105_08089
   follows step 6
2. citrate <=> cis-aconitate + H2O (EC 4.2.1.3; ACONITATEDEHYDR-RXN)
   enzyme: aconitase, encoded by Oropetium_20150105_22676, Oropetium_20150105_14053, Oropetium_20150105_16151, Oropetium_20150105_16152
3. cis-aconitate + H2O <=> D-threo-isocitrate (EC 4.2.1.3; ACONITATEHYDR-RXN)
   enzyme: aconitase, encoded by Oropetium_20150105_22676, Oropetium_20150105_14053, Oropetium_20150105_16151, Oropetium_20150105_16152
4. D-threo-isocitrate => glyoxylate + succinate (EC 4.1.3.1; ISOCIT-CLEAV-RXN)
   enzyme: isocitrate lyase, encoded by Oropetium_20150105_13515
5. acetyl-CoA + H2O + glyoxylate => H+ + (S)-malate + coenzyme A (EC 2.3.3.9; MALSYN-RXN)
   enzyme: malate synthase A, encoded by Oropetium_20150105_11945
6. (S)-malate + NAD+ <=> oxaloacetate + NADH + H+ (EC 1.1.1.37; MALATE-DEH-RXN)
   enzyme: malate dehydrogenase, encoded by Oropetium_20150105_13383, Oropetium_20150105_10468, Oropetium_20150105_07722, Oropetium_20150105_07357, Oropetium_20150105_12303, Oropetium_20150105_02240, Oropetium_20150105_19863, Oropetium_20150105_27014, Oropetium_20150105_14461, Oropetium_20150105_28231, Oropetium_20150105_03817, Oropetium_20150105_23268, Oropetium_20150105_12359, Oropetium_20150105_12464, Oropetium_20150105_12461, Oropetium_20150105_11775, Oropetium_20150105_03156, Oropetium_20150105_26109

Genes (27): Oropetium_20150105_18985, Oropetium_20150105_18473, Oropetium_20150105_08089, Oropetium_20150105_22676, Oropetium_20150105_14053, Oropetium_20150105_16151, Oropetium_20150105_16152, Oropetium_20150105_13515, Oropetium_20150105_11945, Oropetium_20150105_13383, Oropetium_20150105_10468, Oropetium_20150105_07722, Oropetium_20150105_07357, Oropetium_20150105_12303, Oropetium_20150105_02240, Oropetium_20150105_19863, Oropetium_20150105_27014, Oropetium_20150105_14461, Oropetium_20150105_28231, Oropetium_20150105_03817, Oropetium_20150105_23268, Oropetium_20150105_12359, Oropetium_20150105_12464, Oropetium_20150105_12461, Oropetium_20150105_11775, Oropetium_20150105_03156, Oropetium_20150105_26109

Identifier: GLYOXYLATE-BYPASS
Synonyms: glyoxylate bypass; glyoxylate shunt
Pathway class: Generation of Precursor Metabolites and Energy
Part of: superpathway of glyoxylate cycle and fatty acid degradation
Linked pathways: acetyl-CoA -> pyruvate decarboxylation to acetyl CoA; succinate -> Biosynthesis
Evidence in the reference record: experimental

Summary (from the reference record of this pathway):
General Information: The glyoxylate cycle is involved primarily in the conversion of lipids into carbohydrates, which occurs in germinating oil seeds (for an overview, see superpathway of glyoxylate cycle and fatty acid degradation). This pathway is essentially a modified version of the TCA cycle (see TCA cycle II (plants and fungi)) that bypasses those steps in the cycle that lead to a loss of CO2. This pathway uses a two-step bypass (compared to the TCA cycle), which converts D-isocitrate to form succinate and (S)-malate via the formation of glyoxylate. The two enzymes responsible for this bypass are isocitrate lyase (EC 4.1.3.1) and malate synthase (EC 2.3.3.9).
